16S rRNA modification in Pirellula staleyi DSM 6068

Genome GCF_000025185.1 (Planctomycetota); 8 of 16 orthologous groups present.

- RsmA, 16S rRNA A1518 and A1519 N6-dimethyltransferase RsmA/KsgA/DIM1 (COG0030; EC 2.1.1.182): PSTA_RS12800 (WP_012911529.1, 308 aa)
  adenosine(1518)/adenosine(1519) in 16S rRNA + 4 S-adenosyl-L-methionine = N(6)-dimethyladenosine(1518)/N(6)-dimethyladenosine(1519) in 16S rRNA + 4 S-adenosyl-L-homocysteine + 4 H(+)
- RsmC, 16S rRNA G1207 or 23S rRNA G1835 methylase RsmC/RlmG (COG2813; EC 2.1.1.172;EC 2.1.1.174): PSTA_RS19900 (WP_044182331.1, 362 aa)
  guanosine(1207) in 16S rRNA + S-adenosyl-L-methionine = N(2)-methylguanosine(1207) in 16S rRNA + S-adenosyl-L-homocysteine + H(+); guanosine(1835) in 23S rRNA + S-adenosyl-L-methionine = N(2)-methylguanosine(1835) in 23S rRNA + S-adenosyl-L-homocysteine + H(+)
- RsmD, 16S rRNA G966 N2-methylase RsmD (COG0742; EC 2.1.1.171): PSTA_RS23820 (WP_052303582.1, 274 aa)
  guanosine(966) in 16S rRNA + S-adenosyl-L-methionine = N(2)-methylguanosine(966) in 16S rRNA + S-adenosyl-L-homocysteine + H(+)
- RsmE, 16S rRNA U1498 N3-methylase RsmE (COG1385; EC 2.1.1.193): PSTA_RS16555 (WP_012912283.1, 236 aa)
  uridine(1498) in 16S rRNA + S-adenosyl-L-methionine = N(3)-methyluridine(1498) in 16S rRNA + S-adenosyl-L-homocysteine + H(+)
- RsmG, 16S rRNA G527 N7-methylase RsmG (COG0357; EC 2.1.1.170): PSTA_RS11810 (WP_052303639.1, 227 aa)
  guanosine(527) in 16S rRNA + S-adenosyl-L-methionine = N(7)-methylguanosine(527) in 16S rRNA + S-adenosyl-L-homocysteine
- RmsH, 16S rRNA C1402 N4-methylase RsmH (COG0275; EC 2.1.1.199): PSTA_RS14565 (WP_012911885.1, 318 aa)
  cytidine(1402) in 16S rRNA + S-adenosyl-L-methionine = N(4)-methylcytidine(1402) in 16S rRNA + S-adenosyl-L-homocysteine + H(+)
- RsuA, 16S rRNA U516 or 23S rRNA U2605 pseudouridylate synthase RsuA (COG1187; EC 5.4.99.19): PSTA_RS26580 (WP_012913549.1, 811 aa)
  uridine(516) in 16S rRNA = pseudouridine(516) in 16S rRNA
- YbeY, 16S rRNA maturation RNase YbeY (COG0319): PSTA_RS12445 (WP_236262083.1, 140 aa)
Not found in this genome: RsmB (COG0144), RsmI (COG0313), RimM (COG0806), IMP4 (COG2136), Nop10 (COG2260), Tsr3 (COG2042), GAR1 (COG3277), RlmE (COG0293)
